LPS lipid A biosynthesis in Flavobacterium urocaniciphilum

Class: Bacterial outer membrane biogenesis. Proteins placed by automatic annotation (unreviewed entries).

Member: UDP-3-O-(3-hydroxymyristoyl)glucosamine N-acyltransferase (EC 2.3.1.191). Genes: lpxD (SAMN05444005_101636, A0A1H8ZCU2)
  a UDP-3-O-[(3R)-3-hydroxyacyl]-alpha-D-glucosamine + a (3R)-hydroxyacyl-[ACP] = a UDP-2-N,3-O-bis[(3R)-3-hydroxyacyl]-alpha-D-glucosamine + holo-[ACP] + H(+) [RHEA:53836]
